HepG2 (ecModels, cell_lines): Chondroitin sulfate degradation
Organism: Homo sapiens
39 reactions and 13 genes.

1. HMR_7501
   chondroitin sulfate A (GalNAc4S-GlcA) proteoglycan + H2O → [protein]-L-serine + chondroitin sulfate A (GalNAc4S-GlcA), free chain  (lysosome)

2. HMR_7502, EC 3.1.6.12
   chondroitin sulfate A (GalNAc4S-GlcA), free chain + H2O → chondroitin sulfate A (GalNAc4S-GlcA), degradation product 1 + sulfate  (lysosome)
   Genes: ARSB

3. HMR_7504, EC 3.2.1.52
   chondroitin sulfate A (GalNAc4S-GlcA), degradation product 1 + H2O → chondroitin sulfate A (GalNAc4S-GlcA), degradation product 2 + N-acetylgalactosamine  (lysosome)
   Genes: HEXB or HEXD or HEXA

4. HMR_7505, EC 3.2.1.31
   chondroitin sulfate A (GalNAc4S-GlcA), degradation product 2 + H2O → chondroitin sulfate A (GalNAc4S-GlcA), degradation product 3 + glucuronate  (lysosome)
   Genes: GUSB

5. HMR_7506, EC 3.1.6.12
   chondroitin sulfate A (GalNAc4S-GlcA), degradation product 3 + H2O → chondroitin sulfate A (GalNAc4S-GlcA), degradation product 4 + sulfate  (lysosome)
   Genes: ARSB

6. HMR_7507, EC 3.2.1.35, 3.2.1.52
   chondroitin sulfate A (GalNAc4S-GlcA), degradation product 4 + H2O → chondroitin sulfate A (GalNAc4S-GlcA), degradation product 5 + N-acetylgalactosamine  (lysosome)
   Genes: HEXB or HYAL2 or HYAL1 or HEXD or HYAL3 or HEXA

7. HMR_7503, EC 3.2.1.35, 3.2.1.52
   chondroitin sulfate A (GalNAc4S-GlcA), free chain + 2 H2O → chondroitin sulfate A (GalNAc4S-GlcA), degradation product 2 + N-acetylgalactosamine + sulfate  (lysosome)
   Genes: HEXB or HYAL2 or HYAL1 or HEXD or HYAL3 or HEXA

8. HMR_7513
   chondroitin sulfate B - dermatan sulfate (IdoA2S-GalNAc4S) proteoglycan + H2O → [protein]-L-serine + chondroitin sulfate B - dermatan sulfate (IdoA2S-GalNAc4S), free chain  (lysosome)

9. HMR_7514, EC 3.1.6.12
   chondroitin sulfate B - dermatan sulfate (IdoA2S-GalNAc4S), free chain + H2O → chondroitin sulfate B - dermatan sulfate (IdoA2S-GalNAc4S), degradation product 1 + sulfate  (lysosome)
   Genes: ARSB

10. HMR_7516, EC 3.2.1.52
   chondroitin sulfate B - dermatan sulfate (IdoA2S-GalNAc4S), degradation product 1 + H2O → chondroitin sulfate B - dermatan sulfate (IdoA2S-GalNAc4S), degradation product 2 + N-acetylgalactosamine  (lysosome)
   Genes: HEXB or HEXD or HEXA

11. HMR_7517, EC 3.1.6.13
   chondroitin sulfate B - dermatan sulfate (IdoA2S-GalNAc4S), degradation product 2 + H2O → chondroitin sulfate B - dermatan sulfate (IdoA2S-GalNAc4S), degradation product 3 + sulfate  (lysosome)
   Genes: IDS

12. HMR_7515, EC 3.2.1.35, 3.2.1.52
   chondroitin sulfate B - dermatan sulfate (IdoA2S-GalNAc4S), free chain + 2 H2O → chondroitin sulfate B - dermatan sulfate (IdoA2S-GalNAc4S), degradation product 2 + N-acetylgalactosamine + sulfate  (lysosome)
   Genes: HEXB or HYAL2 or HYAL1 or HEXD or HYAL3 or HEXA

13. HMR_7525
   chondroitin sulfate C (GalNAc6S-GlcA) proteoglycan + H2O → [protein]-L-serine + chondroitin sulfate C (GalNAc6S-GlcA), free chain  (lysosome)

14. HMR_7526, EC 3.1.6.4, 3.2.1.18, 3.2.1.23, 3.4.16.5
   chondroitin sulfate C (GalNAc6S-GlcA), free chain + H2O → chondroitin sulfate C (GalNAc6S-GlcA), degradation product 1 + sulfate  (lysosome)
   Genes: CTSA or GALNS or GLB1 or NEU1

15. HMR_7528, EC 3.2.1.52
   chondroitin sulfate C (GalNAc6S-GlcA), degradation product 1 + H2O → chondroitin sulfate C (GalNAc6S-GlcA), degradation product 2 + N-acetylgalactosamine  (lysosome)
   Genes: HEXB or HEXD or HEXA

16. HMR_7529, EC 3.2.1.31
   chondroitin sulfate C (GalNAc6S-GlcA), degradation product 2 + H2O → chondroitin sulfate C (GalNAc6S-GlcA), degradation product 3 + glucuronate  (lysosome)
   Genes: GUSB

17. HMR_7530, EC 3.1.6.4, 3.2.1.18, 3.2.1.23, 3.4.16.5
   chondroitin sulfate C (GalNAc6S-GlcA), degradation product 3 + H2O → chondroitin sulfate C (GalNAc6S-GlcA), degradation product 4 + sulfate  (lysosome)
   Genes: CTSA or GALNS or GLB1 or NEU1

18. HMR_7532, EC 3.2.1.52
   chondroitin sulfate C (GalNAc6S-GlcA), degradation product 4 + H2O → chondroitin sulfate C (GalNAc6S-GlcA), degradation product 5 + N-acetylgalactosamine  (lysosome)
   Genes: HEXB or HEXD or HEXA

19. HMR_7531, EC 3.2.1.52
   chondroitin sulfate C (GalNAc6S-GlcA), degradation product 3 + 2 H2O → chondroitin sulfate C (GalNAc6S-GlcA), degradation product 5 + N-acetylgalactosamine + sulfate  (lysosome)
   Genes: HEXB or HEXD or HEXA

20. HMR_7527, EC 3.2.1.52
   chondroitin sulfate C (GalNAc6S-GlcA), free chain + 2 H2O → chondroitin sulfate C (GalNAc6S-GlcA), degradation product 2 + N-acetylgalactosamine + sulfate  (lysosome)
   Genes: HEXB or HEXD or HEXA

21. HMR_7541
   chondroitin sulfate D (GlcNAc6S-GlcA2S) proteoglycan + H2O → [protein]-L-serine + chondroitin sulfate D (GlcNAc6S-GlcA2S), free chain  (lysosome)

22. HMR_7542, EC 3.1.6.4, 3.2.1.18, 3.2.1.23, 3.4.16.5
   chondroitin sulfate D (GlcNAc6S-GlcA2S), free chain + H2O → chondroitin sulfate D (GlcNAc6S-GlcA2S), degradation product 1 + sulfate  (lysosome)
   Genes: CTSA or GALNS or GLB1 or NEU1

23. HMR_7544, EC 3.2.1.52
   chondroitin sulfate D (GlcNAc6S-GlcA2S), degradation product 1 + H2O → chondroitin sulfate D (GlcNAc6S-GlcA2S), degradation product 2 + N-acetylgalactosamine  (lysosome)
   Genes: HEXB or HEXD or HEXA

24. HMR_7545
   chondroitin sulfate D (GlcNAc6S-GlcA2S), degradation product 2 + H2O → chondroitin sulfate D (GlcNAc6S-GlcA2S), degradation product 3 + sulfate  (lysosome)

25. HMR_7546, EC 3.2.1.31
   chondroitin sulfate D (GlcNAc6S-GlcA2S), degradation product 3 + H2O → chondroitin sulfate D (GlcNAc6S-GlcA2S), degradation product 4 + glucuronate  (lysosome)
   Genes: GUSB

26. HMR_7547, EC 3.1.6.4, 3.2.1.18, 3.2.1.23, 3.4.16.5
   chondroitin sulfate D (GlcNAc6S-GlcA2S), degradation product 4 + H2O → chondroitin sulfate D (GlcNAc6S-GlcA2S), degradation product 5 + sulfate  (lysosome)
   Genes: CTSA or GALNS or GLB1 or NEU1

27. HMR_7549, EC 3.2.1.52
   chondroitin sulfate D (GlcNAc6S-GlcA2S), degradation product 5 + H2O → chondroitin sulfate D (GlcNAc6S-GlcA2S), degradation product 6 + N-acetylgalactosamine  (lysosome)
   Genes: HEXB or HEXD or HEXA

28. HMR_7548, EC 3.2.1.52
   chondroitin sulfate D (GlcNAc6S-GlcA2S), degradation product 4 + 2 H2O → chondroitin sulfate D (GlcNAc6S-GlcA2S), degradation product 6 + N-acetylgalactosamine + sulfate  (lysosome)
   Genes: HEXB or HEXD or HEXA

29. HMR_7543, EC 3.2.1.52
   chondroitin sulfate D (GlcNAc6S-GlcA2S), free chain + 2 H2O → chondroitin sulfate D (GlcNAc6S-GlcA2S), degradation product 2 + N-acetylgalactosamine + sulfate  (lysosome)
   Genes: HEXB or HEXD or HEXA

30. HMR_7557
   chondroitin sulfate E (GalNAc4,6diS-GlcA) proteoglycan + H2O → [protein]-L-serine + chondroitin sulfate E (GalNAc4,6diS-GlcA), free chain  (lysosome)

31. HMR_7558, EC 3.1.6.12
   chondroitin sulfate E (GalNAc4,6diS-GlcA), free chain + H2O → chondroitin sulfate E (GalNAc4,6diS-GlcA), degradation product 1 + sulfate  (lysosome)
   Genes: ARSB

32. HMR_7560, EC 3.1.6.4, 3.2.1.18, 3.2.1.23, 3.4.16.5
   chondroitin sulfate E (GalNAc4,6diS-GlcA), degradation product 1 + H2O → chondroitin sulfate E (GalNAc4,6diS-GlcA), degradation product 2 + sulfate  (lysosome)
   Genes: CTSA or GALNS or GLB1 or NEU1

33. HMR_7561, EC 3.2.1.52
   chondroitin sulfate E (GalNAc4,6diS-GlcA), degradation product 2 + H2O → chondroitin sulfate E (GalNAc4,6diS-GlcA), degradation product 3 + N-acetylgalactosamine  (lysosome)
   Genes: HEXB or HEXD or HEXA

34. HMR_7562, EC 3.2.1.31
   chondroitin sulfate E (GalNAc4,6diS-GlcA), degradation product 3 + H2O → chondroitin sulfate E (GalNAc4,6diS-GlcA), degradation product 4 + glucuronate  (lysosome)
   Genes: GUSB

35. HMR_7563, EC 3.2.1.52
   chondroitin sulfate E (GalNAc4,6diS-GlcA), degradation product 4 + 3 H2O → chondroitin sulfate E (GalNAc4,6diS-GlcA), degradation product 7 + N-acetylgalactosamine + 2 sulfate  (lysosome)
   Genes: HEXB or HEXD or HEXA

36. HMR_7564, EC 3.1.6.12
   chondroitin sulfate E (GalNAc4,6diS-GlcA), degradation product 4 + H2O → chondroitin sulfate E (GalNAc4,6diS-GlcA), degradation product 5 + sulfate  (lysosome)
   Genes: ARSB

37. HMR_7565, EC 3.4.16.5, 3.2.1.35, 3.1.6.4, 3.2.1.23
   chondroitin sulfate E (GalNAc4,6diS-GlcA), degradation product 5 + H2O → chondroitin sulfate E (GalNAc4,6diS-GlcA), degradation product 6 + sulfate  (lysosome)
   Genes: CTSA or HYAL2 or HYAL1 or GALNS or GLB1 or HYAL3

38. HMR_7566, EC 3.2.1.52
   chondroitin sulfate E (GalNAc4,6diS-GlcA), degradation product 6 + H2O → chondroitin sulfate E (GalNAc4,6diS-GlcA), degradation product 7 + N-acetylgalactosamine  (lysosome)
   Genes: HEXB or HEXD or HEXA

39. HMR_7559, EC 3.2.1.35, 3.2.1.52
   chondroitin sulfate E (GalNAc4,6diS-GlcA), free chain + 3 H2O → chondroitin sulfate E (GalNAc4,6diS-GlcA), degradation product 3 + N-acetylgalactosamine + 2 sulfate  (lysosome)
   Genes: HEXB or HYAL2 or HYAL1 or HEXD or HYAL3 or HEXA